Fatty Acid Degradation in Bacillus shackletonii LMG 18435
Subsystem of EMBL GEMs Bacillus shackletonii LMG 18435, a genome-scale metabolic model of Bacillus shackletonii LMG 18435. It holds 3 reactions and 8 genes.
The model file names no subsystems; reactions are grouped by the subsystem or pathway that their identifiers have in BiGG, VMH, KEGG or MetaCyc, so a group may be only a fragment of its pathway.

1. Acyl-CoA dehydrogenase (butanoyl-CoA), EC 1.3.99.2
   Crotonoyl-CoA + H+ + Nicotinamide adenine dinucleotide - reduced → Butanoyl-CoA + Nicotinamide adenine dinucleotide  (cytosol)
   Genes: WP_055738259.1 or WP_055738899.1 or WP_055739249.1 or WP_055741435.1 or WP_055741436.1

2. Acyl-CoA dehydrogenase (hexanoyl-CoA), EC 1.3.1.44
   H+ + Trans-Hex-2-enoyl-CoA + Nicotinamide adenine dinucleotide - reduced → Hexanoyl-CoA (n-C6:0CoA) + Nicotinamide adenine dinucleotide  (cytosol)
   Genes: WP_055741435.1 or WP_055741436.1

3. Fatty acid  CoA ligase  tetradecanoate
   ATP + Coenzyme A + Tetradecanoate (n-C14:0) → AMP + Diphosphate + Tetradecanoyl-CoA (n-C14:0CoA)  (cytosol)
   Genes: WP_055739078.1 or WP_055740843.1 or WP_055741755.1